One subsystem of EMBL GEMs Deferrisoma camini S3R1, a genome-scale metabolic model of Deferrisoma camini S3R1: 6 reactions and 9 genes.
The model file names no subsystems; reactions are grouped by the subsystem or pathway that their identifiers have in BiGG, VMH, KEGG or MetaCyc, so a group may be only a fragment of its pathway.

reaction | equation | compartment | EC | gene rule | PMID
Alanine racemase | L-Alanine <-> D-Alanine | cytosol | 5.1.1.1 | WP_035802884.1 | -
L-alanine transaminase | 2-Oxoglutarate + L-Alanine <-> L-Glutamate + Pyruvate | cytosol | 2.6.1.2 | WP_025321995.1 or WP_051463213.1 | -
Aspartate transaminase | 2-Oxoglutarate + L-Aspartate <-> L-Glutamate + Oxaloacetate | cytosol | 2.6.1.1 | WP_025322235.1 or WP_025323147.1 or WP_025323888.1 | -
E L-alanine-alpha-keto acid aminotransferase | L-Alanine + Oxaloacetate <-> L-Aspartate + Pyruvate | cytosol | 2.6.1.12 | WP_084319582.1 | -
Asparagine synthase (glutamine-hydrolysing) | L-Aspartate + ATP + L-Glutamine + H2O -> AMP + L-Asparagine + L-Glutamate + H+ + Diphosphate | cytosol | 6.3.5.4 | WP_025321923.1 | -
L-asparaginase | L-Asparagine + H2O -> L-Aspartate + Ammonium | cytosol | 3.5.1.38 | WP_025322960.1 | -

Subsystem: Alanine and Aspartate Metabolism